Glycolysis in Magnetococcus marinus MC-1

Genome GCF_000014865.1 (Alphaproteobacteria); 12 of 18 orthologous groups present.

- Pgi, Glucose-6-phosphate isomerase (COG0166; EC 5.3.1.9): MMC1_RS09900 (WP_011713587.1, 547 aa)
- PfkA, 6-phosphofructokinase, ATP- or PPi-dependent (COG0205; EC 2.7.1.11;EC 2.7.1.90): MMC1_RS09805 (WP_011713569.1, 405 aa), MMC1_RS15490 (WP_011714579.1, 328 aa)
- RbsK, 6-phosphofructokinase, ribokinase family (COG0524; EC 2.7.1.11): MMC1_RS16820 (WP_011714836.1, 330 aa)
- Fba, Fructose bisphosphate aldolase, class II (COG0191; EC 4.1.2.13): MMC1_RS16475 (WP_011714771.1, 354 aa)
- FbaB, Fructose bisphosphate aldolase, class IA (COG1830; EC 4.1.2.13): MMC1_RS08185 (WP_011713263.1, 292 aa)
- TpiA, Triosephosphate isomerase (COG0149; EC 5.3.1.1): MMC1_RS09625 (WP_011713537.1, 255 aa)
- GapA, Glyceraldehyde-3-phosphate dehydrogenase (COG0057; EC 1.2.1.12): MMC1_RS02310 (WP_011712141.1, 332 aa), MMC1_RS12280 (WP_011714019.1, 411 aa), MMC1_RS15215 (WP_011714525.1, 333 aa)
- Pgk, 3-phosphoglycerate kinase (COG0126; EC 2.7.2.3): MMC1_RS09630 (WP_011713538.1, 396 aa)
- GpmI, Phosphoglycerate mutase, BPG-independent (COG0696; EC 5.4.2.12): MMC1_RS17995 (WP_011715052.1, 518 aa)
- ApgM, Phosphoglycerate mutase, BPG-independent, archaeal type (COG3635; EC 5.4.2.12): MMC1_RS04150 (WP_011712493.1, 397 aa), MMC1_RS08960 (WP_011713413.1, 381 aa)
- Eno, Enolase (COG0148; EC 4.2.1.11): MMC1_RS07965 (WP_011713221.1, 429 aa)
- PykF, Pyruvate kinase (COG0469; EC 2.7.1.40): MMC1_RS03720 (WP_011712409.1, 483 aa), MMC1_RS07315 (WP_011713096.1, 569 aa)
Not found in this genome: Glk (COG0837), Hxk (COG5026), OxdD (COG2140), Pfk2 (COG4809), Fba1 (COG3588), GpmA (COG0588)
